Pyruvate fermentation to lactate in Jeotgalibacillus campisalis

Class: Fermentation. Proteins placed by automatic annotation (unreviewed entries).

Sub-pathway: (S)-lactate from pyruvate
Step 1 of 1: L-lactate dehydrogenase (EC 1.1.1.27). Genes: ldh (KR50_02750, A0A0C2W8M7)
  (S)-lactate + NAD(+) = pyruvate + NADH + H(+) [RHEA:23444]
